MapMan bin: Cell wall organisation > cell wall proteins > hydroxyproline-rich glycoprotein activities > extensin activities
Species: Medicago truncatula
Database: MapMan bin assignment (PLAZA 5.0)
Identifier: 21.4.1.3
Parent bin: Cell wall organisation > cell wall proteins > hydroxyproline-rich glycoprotein activities
Child terms with annotated genes: Cell wall organisation > cell wall proteins > hydroxyproline-rich glycoprotein activities > extensin activities > LRR-domain extensin (6); Cell wall organisation > cell wall proteins > hydroxyproline-rich glycoprotein activities > extensin activities > extensin glycosylation (11)

Cell wall organisation > cell wall proteins > hydroxyproline-rich glycoprotein activities > extensin activities > LRR-domain extensin (6):
Medtr1g034180, Medtr1g103090, Medtr3g100950, Medtr4g078535, Medtr6g086115, Medtr8g103700

Cell wall organisation > cell wall proteins > hydroxyproline-rich glycoprotein activities > extensin activities > extensin glycosylation (11):
Medtr4g069420 Medtr5g025590 Medtr0044s0180 Medtr8g072310 Medtr4g069300 Medtr4g069430 Medtr4g069350 Medtr6g022320 Medtr4g069260 Medtr1g022025 Medtr4g069390
